EMBL GEMs Kurthia huakuii LAM0618: Purine metabolism
Organism: Kurthia huakuii LAM0618
3 reactions and 3 genes.
The model file names no subsystems; reactions are grouped by the subsystem or pathway that their identifiers have in BiGG, VMH, KEGG or MetaCyc, so a group may be only a fragment of its pathway.

reaction | equation | compartment | EC | gene rule | PMID
Deoxyadenosine kinase | ATP + Deoxyadenosine -> ADP + DAMP + H+ | cytosol | 2.7.1.76 | WP_029501107.1 | -
Deoxyguanosine kinase | ATP + Deoxyguanosine -> ADP + DGMP + H+ | cytosol | 2.7.1.113, 2.7.1.145, 2.7.1.74 | WP_029501108.1 | -
Nucleoside diphosphate kinase  ATPIDP | ATP + IDP -> ADP + ITP | cytosol | 2.7.4.6 | WP_029498435.1 | -

Genes: WP_029501107.1, WP_029501108.1, WP_029498435.1